Pathway: Isoquinoline alkaloid biosynthesis - Tarenaya hassleriana (spider flower)
KEGG pathway thj00950
Organism: Tarenaya hassleriana (spider flower) (Eukaryotes > Plants > Eudicots > Caper family)
Projected from a reference pathway through KEGG orthologs, so not all of it need apply to this organism.
Class: Metabolism > Biosynthesis of other secondary metabolites

Isoquinoline alkaloids are tyrosine-derived plant alkaloids with an isoquinoline skeleton. Among them benzylisoquinoline alkaloids form an important group with potent pharmacological activity, including analgesic compounds of morphine and codeine, and anti-infective agents of berberine, palmatine, and magnoflorine. Biosynthesis of isoquinoline alkaloids proceeds via decarboxylation of tyrosine or DOPA to yield dopamine, which together with 4-hydroxyphenylacetaldehyde, an aldehyde derived from tyrosine, is converted to reticuline, an important precursor of various benzylisoquinoline alkaloids.

[Reactions]
  Dopamine => 3,4-Dihydroxyphenylacetaldehyde. Dopamine + H2O + Oxygen <=> 3,4-Dihydroxyphenylacetaldehyde + Ammonia + Hydrogen peroxide (R04300, EC 1.4.3.21). Catalysed by primary-amine oxidase: 104803024, 104808311, 104808537, 104809263, 104813836, 104814034, 104818423.
  3,4-Dihydroxy-L-phenylalanine => Dopamine. 3,4-Dihydroxy-L-phenylalanine <=> Dopamine + CO2 (R02080, EC 4.1.1.28). Catalysed by aromatic-L-amino-acid/L-tryptophan decarboxylase: 104804035, 104820066.
  L-Tyrosine => 3-(4-Hydroxyphenyl)pyruvate. L-Tyrosine + 2-Oxoglutarate <=> 3-(4-Hydroxyphenyl)pyruvate + L-Glutamate (R00734, EC 2.6.1.1, 2.6.1.5). Catalysed by aspartate aminotransferase, chloroplastic: 104804501; tyrosine aminotransferase: 104799934, 104811878, 104824693; aspartate aminotransferase, cytoplasmic: 104799079, 104808487; aspartate aminotransferase, mitochondrial: 104799572, 104800835, 104806627; bifunctional aspartate aminotransferase and glutamate/aspartate-prephenate aminotransferase: 104824869.
  L-Tyrosine => Tyramine. L-Tyrosine <=> Tyramine + CO2 (R00736, EC 4.1.1.28). Catalysed by aromatic-L-amino-acid/L-tryptophan decarboxylase: 104804035, 104820066.

[Compounds on the reference map, across all species]
L-Tyrosine; 3,4-Dihydroxy-L-phenylalanine; Tyramine; Berberine; 4-Coumarate; 3-(4-Hydroxyphenyl)pyruvate; Morphine; Morphinone; Columbamine; Secologanin; (S)-Reticuline; (S)-Scoulerine; Allocryptopine; Tetrahydropalmatine; (S)-cis-N-Methylcanadine; (S)-Norlaudanosoline; (S)-Canadine; Dopamine; 4-Hydroxyphenylacetaldehyde; 3,4-Dihydroxyphenylacetaldehyde; Isocorypalmine; (S)-Cheilanthifoline; Stylopine; (S)-N-Methylcoclaurine; Berbamunine; (R)-Reticuline; Salutaridine; Protopine; 6-Hydroxyprotopine; Dihydrosanguinarine; 12-Hydroxydihydrochelirubine; Dihydrochelirubine; 3'-Hydroxy-N-methyl-(S)-coclaurine; Salutaridinol; (R)-N-Methylcoclaurine; 10-Hydroxydihydrosanguinarine; Palmatine; Dihydromacarpine; 7-O-Acetylsalutaridinol; (S)-Norcoclaurine; (S)-Coclaurine; Sanguinarine; (S)-cis-N-Methylstylopine; Macarpine; 1,2-Dehydroreticuline; Codeinone; Neopinone; Thebaine; Codeine; Oripavine; Chelirubine; Guattegaumerine; 2'-Norberbamunine; (R)-Norreticuline; (S)-6-O-Methylnorlaudanosoline; (S)-Nororientaline; (S)-Norreticuline; Papaverine; Mescaline; Deacetylisoipecoside; Deacetylipecoside; Tubocurarine; Colchicine; Caranine; Galanthamine; Haemanthamine; Lycorine; Tubulosine; Alangimarckine; Alangiside; Ankorine; Cephaeline; Emetine; Ipecoside; (S)-Isoboldine; Magnoflorine; alpha-Narcotine; Narcotoline; (+)-Tetrandrine; Demecolcine; Demethylalangiside; Demethylisoalangiside; Isoalangiside; Protoemetine; Deoxytubulosine; (R)-Canadine; Crinine; Norgalanthamine; (-)-8-Demethylmaritidine; Vittatine; Anhalamine; Corydaline; 3,4-Dihydroxybenzaldehyde; Norbelladine; 4'-O-Methylnorbelladine; N-Demethylnarwedine; Anhalonidine; Anhalonine; 4-Hydroxydihydrocinnamaldehyde; (S)-Autumnaline; Isoandrocymbine; O-Methylandrocymbine; N-Formyldemecolcine; Deacetylcolchicine; Floramultine; Kreysigine; (S)-Corytuberine; Laudanine; Narcotine hemiacetal; Papaveroxine; (4aS,10bR)-Noroxomaritidine; (4aR,10bS)-Noroxomaritidine; 6-O-Methyldeacetylisoipecoside; 6-O-Methyl-N-deacetylisoipecoside aglycon; 7'-O-Demethylcephaeline; (S)-1-Hydroxy-cis-N-methylcanadine; (13S,14R)-1,13-Dihydroxy-cis-N-methylcanadine; (13S,14R)-13-O-Acetyl-1-hydroxy-cis-N-methylcanadine; (13S,14R)-13-O-Acetyl-1,8-dihydroxy-cis-N-methylcanadine; 4'-O-Desmethyl-3-O-acetylpapaveroxine; 3-O-Acetylpapaveroxine; 4'-O-Desmethylpapaveroxine; Narcotoline hemiacetal; (S)-Norlaudanine; (S)-Tetrahydropapaverine; Noroxopluviine; Norcraugsodine; (4aR,10bS)-Normaritidine; Elwesine; Maritinamine; Ipecoside aglycone

[Related pathways]
  Tyrosine metabolism; Phenylalanine metabolism; Phenylalanine, tyrosine and tryptophan biosynthesis; Monoterpenoid biosynthesis
